Pathway: Folate biosynthesis - Entomomonas asaccharolytica
KEGG pathway eaz00790
Organism: Entomomonas asaccharolytica (Prokaryotes > Bacteria > other Gammaproteobacteria > Entomomonas)
The steps and any description are KEGG's general ones. This genome's genes are matched to them by orthology.
Class: Metabolism > Metabolism of cofactors and vitamins

## PreQ1 biosynthesis, GTP => 7-Aminomethyl-7-deazaguanine (module M00988, complete in this genome)
(1) GTP => Formamidopyrimidine nucleoside triphosphate. GTP + H2O <=> Formamidopyrimidine nucleoside triphosphate (R00428, EC 3.5.4.16). Catalysed by GTP cyclohydrolase IA: folE (JHT90_05545).
(2) Formamidopyrimidine nucleoside triphosphate => 2,5-Diaminopyrimidine nucleoside triphosphate. Formamidopyrimidine nucleoside triphosphate + H2O <=> 2,5-Diaminopyrimidine nucleoside triphosphate + Formate (R05046, EC 3.5.4.16). Catalysed by GTP cyclohydrolase IA: folE.
(3) 2,5-Diaminopyrimidine nucleoside triphosphate <=> 2,5-Diamino-6-(5'-triphosphoryl-3',4'-trihydroxy-2'-oxopentyl)-amino-4-oxopyrimidine (R05048, EC 3.5.4.16). Catalysed by GTP cyclohydrolase IA: folE.
(4) 2,5-Diamino-6-(5'-triphosphoryl-3',4'-trihydroxy-2'-oxopentyl)-amino-4-oxopyrimidine => 7,8-Dihydroneopterin 3'-triphosphate. 7,8-Dihydroneopterin 3'-triphosphate + H2O <=> 2,5-Diamino-6-(5'-triphosphoryl-3',4'-trihydroxy-2'-oxopentyl)-amino-4-oxopyrimidine (R04639, EC 3.5.4.16). Catalysed by GTP cyclohydrolase IA: folE.
(5) 7,8-Dihydroneopterin 3'-triphosphate => 6-Carboxy-5,6,7,8-tetrahydropterin. 7,8-Dihydroneopterin 3'-triphosphate + H2O <=> 6-Carboxy-5,6,7,8-tetrahydropterin + Acetaldehyde + Triphosphate (R09959, EC 4.1.2.50). Catalysed by 6-pyruvoyltetrahydropterin/6-carboxytetrahydropterin synthase: queD (JHT90_05475).
(6) 6-Carboxy-5,6,7,8-tetrahydropterin => 7-Carboxy-7-carbaguanine. 6-Carboxy-5,6,7,8-tetrahydropterin <=> 7-Carboxy-7-carbaguanine + Ammonia (R10002, EC 4.3.99.3). Catalysed by 7-carboxy-7-deazaguanine synthase: queE (JHT90_02470).
(7) 7-Carboxy-7-carbaguanine => 7-Cyano-7-carbaguanine. 2 ATP + Ammonia + 7-Carboxy-7-carbaguanine <=> 2 AMP + 2 Diphosphate + 7-Cyano-7-carbaguanine (R09978, EC 6.3.4.20). Catalysed by 7-cyano-7-deazaguanine synthase: queC (JHT90_02475).
(8) 7-Cyano-7-carbaguanine => 7-Aminomethyl-7-carbaguanine. 7-Aminomethyl-7-carbaguanine + 2 NADP+ <=> 7-Cyano-7-carbaguanine + 2 NADPH + 2 H+ (R07605, EC 1.7.1.13). Catalysed by 7-cyano-7-deazaguanine reductase: queF (JHT90_04010).

## Molybdenum cofactor biosynthesis, GTP => molybdenum cofactor (module M00880, complete in this genome)
(1) GTP => (8S)-3',8-Cyclo-7,8-dihydroguanosine 5'-triphosphate. GTP + S-Adenosyl-L-methionine + Reduced acceptor <=> (8S)-3',8-Cyclo-7,8-dihydroguanosine 5'-triphosphate + 5'-Deoxyadenosine + L-Methionine + Acceptor (R09394, EC 4.1.99.22). Catalysed by GTP 3',8-cyclase: moaA (JHT90_05940).
(2) (8S)-3',8-Cyclo-7,8-dihydroguanosine 5'-triphosphate => Precursor Z. (8S)-3',8-Cyclo-7,8-dihydroguanosine 5'-triphosphate + H2O <=> Precursor Z + Diphosphate (R11372, EC 4.6.1.17). Catalysed by cyclic pyranopterin monophosphate synthase: moaC (JHT90_05910).
(3) Precursor Z => Molybdopterin. Precursor Z + 2 Thiocarboxy-[sulfur-carrier protein] <=> Molybdopterin + 2 Sulfur-carrier protein (R09395, EC 2.8.1.12). Catalysed by molybdopterin synthase catalytic subunit: JHT90_05920.
(4) Molybdopterin => Adenylated molybdopterin. ATP + Molybdopterin <=> Diphosphate + Adenylated molybdopterin (R09726, EC 2.7.7.75). Catalysed by molybdopterin adenylyltransferase: mog (JHT90_05935).
(5) Adenylated molybdopterin => Molybdoenzyme molybdenum cofactor. Adenylated molybdopterin + Molybdate <=> Molybdoenzyme molybdenum cofactor + AMP + H2O (R09735, EC 2.10.1.1). Catalysed by molybdopterin molybdotransferase: JHT90_05930.

## Tetrahydrofolate biosynthesis, GTP => THF (module M00126, partly present)
(1) GTP => Formamidopyrimidine nucleoside triphosphate. Reaction R00428 (folE), as in step 1 of module M00988.
(2) Formamidopyrimidine nucleoside triphosphate => 2,5-Diaminopyrimidine nucleoside triphosphate. Reaction R05046 (folE), as in step 2 of module M00988.
(3) 2,5-Diaminopyrimidine nucleoside triphosphate => 2,5-Diamino-6-(5'-triphosphoryl-3',4'-trihydroxy-2'-oxopentyl)-amino-4-oxopyrimidine. Reaction R05048 (folE), as in step 3 of module M00988.
(4) 2,5-Diamino-6-(5'-triphosphoryl-3',4'-trihydroxy-2'-oxopentyl)-amino-4-oxopyrimidine => 7,8-Dihydroneopterin 3'-triphosphate. Reaction R04639 (folE), as in step 4 of module M00988.
(5) 7,8-Dihydroneopterin 3'-triphosphate => Dihydroneopterin phosphate. Reaction R04638. No gene is listed for this step.
(6) Dihydroneopterin phosphate => 7,8-Dihydroneopterin. Reaction R04621. No gene is listed for this step.
(7) 7,8-Dihydroneopterin => 6-(Hydroxymethyl)-7,8-dihydropterin. 7,8-Dihydroneopterin <=> Glycolaldehyde + 6-(Hydroxymethyl)-7,8-dihydropterin (R03504, EC 4.1.2.25). Catalysed by 7,8-dihydroneopterin aldolase/epimerase/oxygenase: folB (JHT90_04525).
(8) 6-(Hydroxymethyl)-7,8-dihydropterin => 6-Hydroxymethyl-7,8-dihydropterin diphosphate. ATP + 6-(Hydroxymethyl)-7,8-dihydropterin <=> AMP + 6-Hydroxymethyl-7,8-dihydropterin diphosphate (R03503, EC 2.7.6.3). Catalysed by 2-amino-4-hydroxy-6-hydroxymethyldihydropteridine diphosphokinase: folK (JHT90_01275), folK (JHT90_04530).
(9) From the product of step 7: 6-(Hydroxymethyl)-7,8-dihydropterin => Dihydropteroate. 6-(Hydroxymethyl)-7,8-dihydropterin + 4-Aminobenzoate <=> Dihydropteroate + H2O (R03066, EC 2.5.1.15). Catalysed by dihydropteroate synthase: folP (JHT90_05255).
(10) From the product of step 8: 6-Hydroxymethyl-7,8-dihydropterin diphosphate => Dihydropteroate. 6-Hydroxymethyl-7,8-dihydropterin diphosphate + 4-Aminobenzoate <=> Diphosphate + Dihydropteroate (R03067, EC 2.5.1.15). Catalysed by dihydropteroate synthase: folP.
(11) Dihydropteroate => Dihydrofolate. ATP + Dihydropteroate + L-Glutamate <=> ADP + Orthophosphate + Dihydrofolate (R02237, EC 6.3.2.12, 6.3.2.17). Catalysed by dihydrofolate synthase / folylpolyglutamate synthase: folC (JHT90_08610).
(12) Dihydrofolate <=> Tetrahydrofolate. Tetrahydrofolate + NAD+ <=> Dihydrofolate + NADH + H+ (R00936, EC 1.5.1.3). Catalysed by dihydrofolate reductase: JHT90_03545; dihydromonapterin reductase / dihydrofolate reductase: folM (JHT90_01075). Alternatively: Tetrahydrofolate + NADP+ <=> Dihydrofolate + NADPH + H+ (R00939, EC 1.5.1.3). Catalysed by dihydrofolate reductase: JHT90_03545; dihydromonapterin reductase / dihydrofolate reductase: folM.

## Further reactions
  GTP => 2,5-Diamino-6-(5-phospho-D-ribosylamino)pyrimidin-4(3H)-one. GTP + 4 H2O <=> Formate + 2,5-Diamino-6-(5-phospho-D-ribosylamino)pyrimidin-4(3H)-one + 2 Orthophosphate (R00425, EC 3.5.4.25). Catalysed by GTP cyclohydrolase II: ribA (JHT90_14440); 3,4-dihydroxy 2-butanone 4-phosphate synthase / GTP cyclohydrolase II: ribB (JHT90_12515).
  7,8-Dihydroneopterin 3'-triphosphate => 6-Pyruvoyltetrahydropterin. 7,8-Dihydroneopterin 3'-triphosphate <=> 6-Pyruvoyltetrahydropterin + Triphosphate (R04286, EC 4.2.3.12). Catalysed by 6-pyruvoyltetrahydropterin/6-carboxytetrahydropterin synthase: queD.
  7,8-Dihydroneopterin 3'-triphosphate <=> 7,8-Dihydromonapterin 3'-triphosphate (R11082, EC 5.1.99.7). Catalysed by D-erythro-7,8-dihydroneopterin triphosphate epimerase: folX (JHT90_03280).
  7,8-Dihydroneopterin => 7,8-Dihydroxanthopterin. 7,8-Dihydroneopterin + Oxygen <=> 7,8-Dihydroxanthopterin + Formate + Glycolaldehyde (R11037, EC 1.13.11.81). Catalysed by 7,8-dihydroneopterin aldolase/epimerase/oxygenase: folB.
  7,8-Dihydroneopterin <=> 7,8-Dihydromonapterin (R11073, EC 5.1.99.8). Catalysed by 7,8-dihydroneopterin aldolase/epimerase/oxygenase: folB.
  7,8-Dihydromonapterin => 5,6,7,8-Tetrahydromonapterin. 5,6,7,8-Tetrahydromonapterin + NADP+ <=> 7,8-Dihydromonapterin + NADPH + H+ (R11019, EC 1.5.1.50). Catalysed by dihydromonapterin reductase / dihydrofolate reductase: folM.
  Dihydrofolate <=> Folate. Dihydrofolate + NAD+ <=> Folate + NADH + H+ (R02235, EC 1.5.1.3). Catalysed by dihydrofolate reductase: JHT90_03545.
  Folate => Tetrahydrofolate. Tetrahydrofolate + 2 NAD+ <=> Folate + 2 NADH + 2 H+ (R00937, EC 1.5.1.3). Catalysed by dihydrofolate reductase: JHT90_03545.
  Tetrahydrofolate <=> THF-L-glutamate. ATP + Tetrahydrofolate + L-Glutamate <=> ADP + Orthophosphate + THF-L-glutamate (R00942, EC 6.3.2.17). Catalysed by dihydrofolate synthase / folylpolyglutamate synthase: folC.
  Folate => Tetrahydrofolate. Tetrahydrofolate + 2 NADP+ <=> Folate + 2 NADPH + 2 H+ (R00940, EC 1.5.1.3). Catalysed by dihydrofolate reductase: JHT90_03545.
  Dihydrofolate <=> Folate. Dihydrofolate + NADP+ <=> Folate + NADPH + H+ (R02236, EC 1.5.1.3). Catalysed by dihydrofolate reductase: JHT90_03545.
  7,8-Dihydrobiopterin => Tetrahydrobiopterin. Tetrahydrobiopterin + NADP+ <=> 7,8-Dihydrobiopterin + NADPH + H+ (R11765, EC 1.5.1.3). Catalysed by dihydrofolate reductase: JHT90_03545.
  Molybdoenzyme molybdenum cofactor => Guanylyl molybdenum cofactor. Molybdoenzyme molybdenum cofactor + GTP <=> Guanylyl molybdenum cofactor + Diphosphate (R11581, EC 2.7.7.77). Catalysed by molybdenum cofactor guanylyltransferase: mobA (JHT90_05925).
  Chorismate => 4-Amino-4-deoxychorismate. Chorismate + L-Glutamine <=> 4-Amino-4-deoxychorismate + L-Glutamate (R01716, EC 2.6.1.85). Catalysed by para-aminobenzoate synthetase / 4-amino-4-deoxychorismate lyase: pabB (JHT90_02855).
  4-Amino-4-deoxychorismate => 4-Aminobenzoate. 4-Amino-4-deoxychorismate <=> 4-Aminobenzoate + Pyruvate (R05553, EC 4.1.3.38). Catalysed by para-aminobenzoate synthetase / 4-amino-4-deoxychorismate lyase: pabB.
  THF-polyglutamate <=> THF-polyglutamate. ATP + THF-polyglutamate(n) + L-Glutamate <=> ADP + Orthophosphate + THF-polyglutamate(n+1) (R04241, EC 6.3.2.17). Catalysed by dihydrofolate synthase / folylpolyglutamate synthase: folC.

## Modules complete in this genome
  Molybdenum cofactor biosynthesis, GTP => molybdenum cofactor (M00880)
  PreQ1 biosynthesis, GTP => 7-Aminomethyl-7-deazaguanine (M00988)
